Lysine biosynthesis - Mycobacteroides chelonae
KEGG pathway mche00300
Organism: Mycobacteroides chelonae (Prokaryotes > Bacteria > Actinomycetota > Mycobacteroides)
The steps and any description are KEGG's general ones. This genome's genes are matched to them by orthology.
Only part of this genome's gene assignments is listed here.
Class: Metabolism > Amino acid metabolism

## Lysine biosynthesis, succinyl-DAP pathway, aspartate => lysine (module M00016, complete in this genome)
1. L-Aspartate => 4-Phospho-L-aspartate. ATP + L-Aspartate <=> ADP + 4-Phospho-L-aspartate (R00480, EC 2.7.2.4). Catalysed by aspartate kinase: BB28_01670.
2. 4-Phospho-L-aspartate => L-Aspartate 4-semialdehyde. L-Aspartate 4-semialdehyde + Orthophosphate + NADP+ <=> 4-Phospho-L-aspartate + NADPH + H+ (R02291, EC 1.2.1.11). Catalysed by aspartate-semialdehyde dehydrogenase: BB28_01675.
3. L-Aspartate 4-semialdehyde => (2S,4S)-4-Hydroxy-2,3,4,5-tetrahydrodipicolinate. Reaction R10147.
4. (2S,4S)-4-Hydroxy-2,3,4,5-tetrahydrodipicolinate => 2,3,4,5-Tetrahydrodipicolinate. 2,3,4,5-Tetrahydrodipicolinate + NAD+ + H2O <=> (2S,4S)-4-Hydroxy-2,3,4,5-tetrahydrodipicolinate + NADH + H+ (R04198, EC 1.17.1.8). Catalysed by 4-hydroxy-tetrahydrodipicolinate reductase: BB28_03485. Alternatively: 2,3,4,5-Tetrahydrodipicolinate + NADP+ + H2O <=> (2S,4S)-4-Hydroxy-2,3,4,5-tetrahydrodipicolinate + NADPH + H+ (R04199, EC 1.17.1.8). Catalysed by 4-hydroxy-tetrahydrodipicolinate reductase: BB28_03485.
5. 2,3,4,5-Tetrahydrodipicolinate => N-Succinyl-2-L-amino-6-oxoheptanedioate. Succinyl-CoA + 2,3,4,5-Tetrahydrodipicolinate + H2O <=> CoA + N-Succinyl-2-L-amino-6-oxoheptanedioate (R04365, EC 2.3.1.117). Catalysed by 2,3,4,5-tetrahydropyridine-2,6-dicarboxylate N-succinyltransferase: BB28_06585.
6. N-Succinyl-2-L-amino-6-oxoheptanedioate <=> N-Succinyl-LL-2,6-diaminoheptanedioate. N-Succinyl-LL-2,6-diaminoheptanedioate + 2-Oxoglutarate <=> N-Succinyl-2-L-amino-6-oxoheptanedioate + L-Glutamate (R04475, EC 2.6.1.17). Catalysed by acetylornithine/N-succinyldiaminopimelate aminotransferase: BB28_11730; N-succinyldiaminopimelate aminotransferase: BB28_03945.
7. N-Succinyl-LL-2,6-diaminoheptanedioate => LL-2,6-Diaminoheptanedioate. N-Succinyl-LL-2,6-diaminoheptanedioate + H2O <=> Succinate + LL-2,6-Diaminoheptanedioate (R02734, EC 3.5.1.18). Catalysed by succinyl-diaminopimelate desuccinylase: BB28_06590.
8. LL-2,6-Diaminoheptanedioate <=> meso-2,6-Diaminoheptanedioate (R02735, EC 5.1.1.7). Catalysed by diaminopimelate epimerase: BB28_15325.
9. meso-2,6-Diaminoheptanedioate => L-Lysine. meso-2,6-Diaminoheptanedioate <=> L-Lysine + CO2 (R00451, EC 4.1.1.20). Catalysed by diaminopimelate decarboxylase: BB28_07125.

## Further reactions
  meso-2,6-Diaminoheptanedioate => UDP-N-acetylmuramoyl-L-alanyl-gamma-D-glutamyl-meso-2,6-diaminopimelate. ATP + UDP-N-acetylmuramoyl-L-alanyl-D-glutamate + meso-2,6-Diaminoheptanedioate <=> ADP + Orthophosphate + UDP-N-acetylmuramoyl-L-alanyl-gamma-D-glutamyl-meso-2,6-diaminopimelate (R02788, EC 6.3.2.13). Catalysed by UDP-N-acetylmuramoyl-L-alanyl-D-glutamate--2,6-diaminopimelate ligase: BB28_10400.
  UDP-N-acetylmuramoyl-L-alanyl-gamma-D-glutamyl-meso-2,6-diaminopimelate => UDP-N-acetylmuramoyl-L-alanyl-D-glutamyl-6-carboxy-L-lysyl-D-alanyl-D-alanine. ATP + UDP-N-acetylmuramoyl-L-alanyl-gamma-D-glutamyl-meso-2,6-diaminopimelate + D-Alanyl-D-alanine <=> ADP + Orthophosphate + UDP-N-acetylmuramoyl-L-alanyl-D-glutamyl-6-carboxy-L-lysyl-D-alanyl-D-alanine (R04617, EC 6.3.2.10). Catalysed by UDP-N-acetylmuramoyl-tripeptide--D-alanyl-D-alanine ligase: BB28_10405.
  L-Homoserine <=> L-Aspartate 4-semialdehyde. L-Homoserine + NAD+ <=> L-Aspartate 4-semialdehyde + NADH + H+ (R01773, EC 1.1.1.3). Catalysed by homoserine dehydrogenase: BB28_07130.
  L-Homoserine <=> L-Aspartate 4-semialdehyde. L-Homoserine + NADP+ <=> L-Aspartate 4-semialdehyde + NADPH + H+ (R01775, EC 1.1.1.3). Catalysed by homoserine dehydrogenase: BB28_07130.

## Modules complete in this genome
  Lysine biosynthesis, succinyl-DAP pathway, aspartate => lysine (M00016)
